NAD biosynthesis in Endomicrobium proavitum Rsa215

Genome GCF_001027545.1 (Other_Bacteria); 6 of 9 orthologous groups present.

- NadB, Aspartate oxidase (COG0029; EC 1.4.3.16): Epro_RS03835 (WP_202812867.1, 522 aa)
- NadA, Quinolinate synthase (COG0379; EC 2.5.1.72): Epro_RS05280 (WP_052570950.1, 303 aa)
- NadC, Nicotinate-nucleotide pyrophosphorylase (COG0157; EC 2.4.2.19): Epro_RS02760 (WP_052570363.1, 280 aa)
- NadD, Nicotinate mononucleotide adenylyltransferase (COG1057; EC 2.7.7.18): Epro_RS05170 (WP_052570931.1, 195 aa)
- NadE, NAD+ synthase (COG0171; EC 6.3.1.5): Epro_RS05425 (WP_202812872.1, 634 aa)
- PncC, Nicotinamide mononucleotide deamidase (COG1546; EC 3.5.1.42): Epro_RS04730 (WP_052570851.1, 437 aa)
Not found in this genome: PncB (COG1488), NadR (COG1056), NadR3 (COG3172)
